Organism: Zea mays CML103
Source: MaizeGDB_E2P2_CML103 E2P2 pathway table (computationally predicted pathway/genome database)

Reaction steps:
1. dioxygen + myo-inositol => aldehydo-D-glucuronate + H+ + H2O (EC 1.13.99.1)
   enzyme: inositol oxygenase, encoded by Zm00021ab390350
2. D-glucopyranuronate + ATP => α-D-glucuronate 1-phosphate + ADP + H+ (EC 2.7.1.43)
   enzyme: glucuronokinase, encoded by Zm00021ab025700
3. H+ + α-D-glucuronate 1-phosphate + UTP <=> UDP-α-D-glucuronate + diphosphate (EC 2.7.7.44)
   enzyme: glucuronate-1-phosphate uridylyltransferase, encoded by Zm00021ab229740, Zm00021ab277230

Genes (4): Zm00021ab390350, Zm00021ab025700, Zm00021ab229740, Zm00021ab277230

This is the pathway UDP-α-D-glucuronate biosynthesis (from myo-inositol)

Identifier: PWY-4841
Synonyms: UDP-D-GlcA biosynthesis; UDP-D-glucuronic acid biosynthesis; inositol oxidation pathway
Pathway class: Cyclitol Degradation; UDP-sugar Biosynthesis
Linked pathways: UDP-α-D-glucuronate -> UDP-α-D-galacturonate biosynthesis I (from UDP-D-glucuronate) -> UDP-α-D-xylose biosynthesis
Evidence in the reference record: experimental
References: PMID 14976233, 15660207, 11554483, 5570433

Summary (from the reference record of this pathway):
General Background In plants, a large amount of the cell-wall biomass is derived from the precursor UDP-glucuronate (UDP-GlcA) through the complex interconversion of nucleotide sugars (for review see [PMID 15134748]). UDP-GlcA is converted to a number of other sugars including UDP-galacturonate, UDP-xylose and UDP-arabinose. UDP-GlcA is synthesized in plants via two independent routes. The more predominant route involves the direct oxidation of UDP-glucose by UDP-glucose dehydrogenase (see UDP-α-D-glucose + H2O + 2 NAD+ => UDP-α-D-glucuronate + 2 NADH + 3 H+). A second pathway (this pathway) however has been described in plants and relies on the oxygenation of myo-inositol. Free myo-inositol is synthesized from glucose-6-phosphate, phytate or acquired from exogenous sources. Key Notes on the Enzymes: Within the inositol oxygenase pathway, myo-inositol is converted into free GlcA by myo-inositol oxygenase (MIOX, EC 1.13.99.1). This enzyme is a key committing step in the pathway as it catalyzes the thermodynamically irreversible oxygenative cleavage of myo-inositol to GlcA. The second step of the pathway involves the conversion of GlcA into GlcA 1-phosphate. This reaction is catalyzed by a glucuronokinase in the presence of ATP and Mg2+. This catalytic activity has been reported in several plants (for example, Zea mays, Nicotiana tabacum, and Glycine max ). It was first characterized in more detail only in Phaseolus aureus and Lilium longifolium [PMID 192151, 13661996], but work on the latter enzyme eventually allowed for the identification of a full-length functional glucuronokinase in Arabidopsis thaliana [PMID 19951951]. The last step of the pathway is catalyzed by enzymes with UDP-glucuronate pyrophosphate activity. One enzyme partially purified from barley seedlings was shown to catalyze the conversion of GlcA 1-phosphate into UDP-GlcA [PMID 5570433]. The study of this enzyme suggested that the production of UDP-GlcA from myo-inositol might be the predominant route in young barley seedlings. A second enzyme isolated from pea sprouts was also shown to catalyze this reaction. Interestingly, this enzyme was able to convert a wide range of monosaccharides 1-phosphate to their activated UDP-sugar form. This enzyme was postulated to be involved in the formation of UDP-sugars at the end of salvage pathways in higher plants [PMID 15326166].
